# Base excision repair - Sclerotinia sclerotiorum
KEGG pathway ssl03410
Organism: Sclerotinia sclerotiorum (Eukaryotes > Fungi > Ascomycetes > Leotiomycetes)
Genes are placed on KEGG's reference pathway by orthology. The organism may not use every step.
Class: Genetic Information Processing > Replication and repair

Base excision repair (BER) is the predominant DNA damage repair pathway for the processing of small base lesions, derived from oxidation and alkylation damages. BER is normally defined as DNA repair initiated by lesion-specific DNA glycosylases and completed by either of the two sub-pathways: short-patch BER where only one nucleotide is replaced and long-patch BER where 2-13 nucleotides are replaced. Each sub-pathway of BER relies on the formation of protein complexes that assemble at the site of the DNA lesion and facilitate repair in a coordinated fashion. This process of complex formation appears to provide an increase in specificity and efficiency to the BER pathway, thereby facilitating the maintenance of genome integrity by preventing the accumulation of highly toxic repair intermediates.

## Genes
* SS1G_02978: hypothetical protein [K03660; EC 3.2.2.-, 4.2.99.18]
* SS1G_00867: hypothetical protein [K10773; EC 3.2.2.-, 4.2.99.18]
* SS1G_06269: uracil-DNA glycosylase [K03648; EC 3.2.2.27]
* SS1G_05672: hypothetical protein [K20813; EC 3.2.2.29]
* SS1G_13282: hypothetical protein [K10771; EC 3.1.11.2]
* SS1G_03983: hypothetical protein [K08073; EC 3.1.3.32, 2.7.1.78]
* SS1G_13301: hypothetical protein [K10862; EC 3.1.4.-]
* SS1G_11675: hypothetical protein [K10863; EC 3.6.1.70, 3.6.1.71, 3.6.1.72]
* SS1G_11593: hypothetical protein [K02332; EC 2.7.7.7]
* SS1G_11504: hypothetical protein [K02327; EC 2.7.7.7]
* SS1G_06107: hypothetical protein [K02328]
* SS1G_08296: hypothetical protein [K03504]
* SS1G_11933: hypothetical protein [K02324; EC 2.7.7.7]
* SS1G_05217: hypothetical protein [K02325; EC 2.7.7.7]
* SS1G_06591: hypothetical protein [K02326; EC 2.7.7.7]
* SS1G_00911: hypothetical protein [K10754]
